Organism: Homo sapiens
Evidence: text mining, prediction, high-throughput screens or automatic expansion of pathway diagrams; not curated as such by hand

Text-mined or predicted regulation:
1. E2F1 (Transcription factor E2F1) regulates transcription of [this gene product] [PAZAR, DoRothEA confidence D; PMID 21310950]
2. E2F4 (Transcription factor E2F4) regulates transcription of [this gene product] [PAZAR, DoRothEA confidence D; PMID 21247883]
3. GATA2 (Endothelial transcription factor GATA-2) regulates transcription of [this gene product] [PAZAR, DoRothEA confidence D; PMID 21808000]
4. Transcription factors without a cited paper, each regulates transcription of [this gene product]: CEBPB, EP300, FOSL2, FOXA2, GTF2B, GTF2F1, HDAC2, JUND, MAFF, MAFK, MAX, POLR3A, RXRA, SMARCB1, SMARCC1, SMC3, SP1, TBP, TCF4 [ENCODE-distal]; CTCF, FOXA1, HNF4A [ENCODE-distal, PAZAR, DoRothEA confidence D]; DEAF1, GLYR1, IRF3 [ReMap, DoRothEA confidence D]; EGR1, ESR1, ETS1, FOS, TFAP2C [PAZAR, DoRothEA confidence D]; GATA3, SOX2 [JASPAR, PAZAR, DoRothEA confidence C]; MYB [RegNetwork, TRED, DoRothEA confidence D]; MYC [ENCODE-distal, ENCODE-proximal]; PBX3 [ENCODE-proximal]; STAT1 [ARACNe-GTEx, ENCODE-proximal, HOCOMOCO, JASPAR, PAZAR, DoRothEA confidence B]

Target: HNRNPR
Identifier: O43390
Protein name: Heterogeneous nuclear ribonucleoprotein R